DTTP biosynthesis in Corethrella appendiculata

Class: Pyrimidine metabolism. Proteins placed by automatic annotation (unreviewed entries).

Member: thymidylate synthase (EC 2.1.1.45). Genes: U5ESY8
  dUMP + (6R)-5,10-methylene-5,6,7,8-tetrahydrofolate = 7,8-dihydrofolate + dTMP [RHEA:12104]
